Regulon: Vang08g05380 targets
Species: Vigna angularis
Database: PlantRegMap
Method: promoter motif matches that lie in conserved elements or pass the FunTFBS conservation filter

Targets with a functional binding site (FunTFBS) (9):
Vang0069ss01670, Vang06g16710, Vang03g13440, Vang06g23970, Vang01g06790, Vang0032ss01230, Vang0538s00060, Vang0654s00060, Vang0205s00070

Targets with a motif in a conserved element (17):
Vang11g08370, Vang0004ss00830, Vang11g03190, Vang04g15210, Vang06g11990, Vang06g05430, Vang06g03770, Vang0156s00080, Vang04g01390, Vang08g05530, Vang0022ss00660, Vang0069ss02230, Vang01g03360, Vang03g05070, Vang10g05060, Vang0834s00010, Vang06g05790
